Organism: Dioscorea dumetorum
Source: MapMan bin assignment (PLAZA 5.0)

Genes assigned to this bin (2):
- DDU022G0002
- DDU059G0241

MapMan bin: Chromatin organisation > nucleosome remodeling > SWR1 chromatin remodeling complex > component SWC6
Identifier: 12.4.4.3
Parent bin: Chromatin organisation > nucleosome remodeling > SWR1 chromatin remodeling complex
